Organism: Fulvimarina manganoxydans. Proteins placed by automatic annotation (unreviewed entries).

Sub-pathway: (S)-malate from isocitrate
Step 2 of 2: malate synthase (EC 2.3.3.9). Genes: glcB (SAMN06297251_11326, A0A1W2D6T8)
  glyoxylate + acetyl-CoA + H2O = (S)-malate + CoA + H(+) [RHEA:18181]

Pathway: glyoxylate cycle (carbohydrate metabolism) in Fulvimarina manganoxydans.
